Organism: Wylensekiella montiformis. Proteins placed by automatic annotation (unreviewed entries).

Sub-pathway: L-seryl-tRNA(Sec) from L-serine and tRNA(Sec)
Step 1 of 1: serine--tRNA ligase (EC 6.1.1.11). Genes: serS (FYJ78_01410, A0A6I2UNS0)
  tRNA(Sec) + L-serine + ATP = L-seryl-tRNA(Sec) + AMP + diphosphate + H(+) [RHEA:42580]
  tRNA(Ser) + L-serine + ATP = L-seryl-tRNA(Ser) + AMP + diphosphate + H(+) [RHEA:12292]

Pathway: selenocysteinyl-tRNA(Sec) biosynthesis (aminoacyl-trna biosynthesis) in Wylensekiella montiformis.
